Formaldehyde assimilation via RuMP pathway in Paenibacillus lemnae

Class: One-carbon metabolism. Proteins placed by automatic annotation (unreviewed entries).

Sub-pathway: D-fructose 6-phosphate from D-ribulose 5-phosphate and formaldehyde
Step 1 of 2: 3-hexulose-6-phosphate synthase (EC 4.1.2.43). Genes: hxlA (HII30_17940, A0A848M9A4)
  D-ribulose 5-phosphate + formaldehyde = D-arabino-hex-3-ulose 6-phosphate [RHEA:25201]
